pyrimidine deoxyribonucleotides dephosphorylation

Organism: Ostreococcus lucimarinus
Source: OlucimarinusCyc enzyme list, placed on PMN pathways by enzyme name (computationally predicted pathway/genome database)

Identifier: PWY-7206
Pathway class: Metabolic Clusters; Pyrimidine Deoxyribonucleoside Degradation
Evidence in the reference record: experimental

Steps:
1. 5-hydroxy-CTP + H2O => 5-hydroxy-CMP + diphosphate + H+ (EC 3.6.1; RXN-14188)
   no enzyme is linked to this step in the database
2. dUTP + H2O => H+ + dUMP + diphosphate (EC 3.6.1.23, 3.6.1.9; DUTP-PYROP-RXN)
   enzyme: dUTP diphosphatase, encoded by EUGENE.1600010253
3. dCTP + H2O => H+ + dCMP + diphosphate (EC 3.6.1.9, 3.6.1.12, 3.6.1.65; DCTP-PYROPHOSPHATASE-RXN)
   no enzyme is linked to this step in the database

Genes (1): EUGENE.1600010253
